One subsystem of EMBL GEMs Aequorivita vladivostokensis KMM 3516, a genome-scale metabolic model of Aequorivita vladivostokensis KMM 3516: 9 reactions and 19 genes.
The model file names no subsystems; reactions are grouped by the subsystem or pathway that their identifiers have in BiGG, VMH, KEGG or MetaCyc, so a group may be only a fragment of its pathway.

1. Alanyl aminopeptidase (cys-gly), EC 3.4.13.18
   Cys-Gly + H2O -> L-Cysteine + Glycine  (cytosol)
   Genes: WP_045079665.1 or WP_045080719.1 or WP_045081603.1 or WP_084709049.1

2. Cysteine Desulfhydrase, EC 4.4.1.8
   L-Cysteine + H2O -> Hydrogen sulfide + Ammonium + Pyruvate  (cytosol)
   Genes: WP_045079829.1 or WP_045080109.1 or WP_045080264.1

3. Cysteine synthase, EC 2.5.1.65
   O-Acetyl-L-serine + Hydrogen sulfide -> Acetate + L-Cysteine + H+  (cytosol)
   Genes: WP_045079180.1 or WP_045079407.1

4. Cysteine desulfurase
   L-Cysteine -> L-Alanine + Sulfur  (cytosol)
   Genes: WP_045081603.1

5. Sulfate adenyltransferase, EC 2.7.7.4
   ATP + GTP + H2O + Sulfate -> Adenosine 5'-phosphosulfate + GDP + Phosphate + Diphosphate  (cytosol)
   Genes: WP_045081576.1 or (WP_045079844.1 and WP_045079846.1)

6. Adenylyl-sulfate kinase, EC 2.7.1.25
   Adenosine 5'-phosphosulfate + ATP -> ADP + H+ + 3'-Phosphoadenylyl sulfate  (cytosol)
   Genes: WP_045080163.1 or WP_045080595.1 or (WP_045079844.1 and WP_045079846.1)

7. Phosphoadenylyl-sulfate reductase (thioredoxin), EC 1.8.4.8
   3'-Phosphoadenylyl sulfate + Reduced thioredoxin -> 2 H+ + Adenosine 3',5'-bisphosphate + Sulfite + Oxidized thioredoxin  (cytosol)
   Genes: WP_045078942.1 or WP_045081305.1

8. 3',5'-bisphosphate nucleotidase, EC 3.1.3.7
   H2O + Adenosine 3',5'-bisphosphate -> AMP + Phosphate  (cytosol)
   Genes: WP_045080164.1 or WP_045080790.1

9. Serine O-acetyltransferase, EC 2.3.1.30
   Acetyl-CoA + L-Serine <-> O-Acetyl-L-serine + CoA  (cytosol)
   Genes: WP_045080537.1

Subsystem: Cysteine Metabolism